One subsystem of AGORA2 Acinetobacter haemolyticus ATCC 19194, a genome-scale metabolic model of Acinetobacter haemolyticus ATCC 19194, version 2.01: 15 reactions and 26 genes.

- 5-hydroxy-L-tryptophan + H+ → CO2 + Serotonin in the cytosol. 5-Hydroxy-L-Tryptophan Decarboxy-Lyase (EC 4.1.1.28), encoded by HMPREF0015_RS00865 or WP_004637281.1.
- 5-hydroxykynurenine + H+ → 5-Hydroxykynurenamine + CO2 in the cytosol. 5-Hydroxykynurenamine Decarboxy-Lyase (EC 4.1.1.28), encoded by HMPREF0015_RS00865 or WP_004637281.1.
- 2 Acetyl-CoA ⇌ Acetoacetyl-CoA + CoA in the cytosol. Acetyl Coenzyme A C-Acetyltransferase (EC 2.3.1.9), encoded by (HMPREF0015_RS02570 or HMPREF0015_RS09690 or HMPREF0015_RS08535 or HMPREF0015_RS13040) or (HMPREF0015_RS02570 or WP_004640672.1 or WP_004639158.1 or HMPREF0015_RS13040 or DS737_RS07165 or HMPREF0015_RS09690 or HMPREF0015_RS08535).
- chorismate + L-glutamine → anthranilate + L-glutamate + H+ + Pyruvate in the cytosol. anthranilate synthase (EC 4.1.3.27), encoded by 707232.3.2034_1.peg or 707232.3.2829_2.peg.
- anthranilate + 5-Phospho-alpha-D-ribose 1-diphosphate → Diphosphate + N-(5-Phospho-D-ribosyl)anthranilate in the cytosol. anthranilate phosphoribosyltransferase (EC 2.4.2.18), encoded by 707232.3.2826_5.peg.
- N-(5-Phospho-D-ribosyl)anthranilate ⇌ 1-(2-Carboxyphenylamino)-1-deoxy-D-ribulose 5-phosphate in the cytosol. phosphoribosylanthranilate isomerase (EC 5.3.1.24), encoded by 707232.3.1183_6.peg.
- 1-(2-Carboxyphenylamino)-1-deoxy-D-ribulose 5-phosphate + H+ → C-(3-Indolyl)-glycerol 3-phosphate + CO2 + H2O in the cytosol. indole-3-glycerol-phosphate synthase (EC 4.1.1.48), encoded by 707232.3.2825_9.peg.
- C-(3-Indolyl)-glycerol 3-phosphate + L-serine → Glyceraldehyde 3-phosphate + H2O + L-tryptophan in the cytosol. tryptophan synthase (indoleglycerol phosphate) (EC 4.2.1.20), encoded by 707232.3.1176_10.peg or 707232.3.1182_11.peg.
- C-(3-Indolyl)-glycerol 3-phosphate ⇌ Glyceraldehyde 3-phosphate + Indole in the cytosol. (1S,2R)-1-C-(indol-3-yl)glycerol 3-phosphate (EC 4.2.1.20), encoded by (HMPREF0015_RS13195 and HMPREF0015_RS13225) or HMPREF0015_RS05270.
- Indole + L-serine → H2O + L-tryptophan in the cytosol. tryptophan synthase (indole) (EC 4.2.1.122, 4.2.1.20), encoded by (HMPREF0015_RS13195 and HMPREF0015_RS13225) or HMPREF0015_RS05270.
- H+ + L-tryptophan → CO2 + Tryptamine in the cytosol. L-Tryptophan Decarboxy-Lyase (EC 4.1.1.28), encoded by HMPREF0015_RS00865 or WP_004637281.1.
- chorismate + Ammonium → anthranilate + H2O + H+ + Pyruvate in the cytosol. anthranilate synthase 2 (EC 4.1.3.27), encoded by (HMPREF0015_RS06355 and HMPREF0015_RS02425) or (HMPREF0015_RS01445 or WP_004637420.1).
- 5-(beta-Formylethyl)-4,6-dihydroxypicolinate + H2O + NADP+ ⇌ 5-(beta-Carboxyethyl)-4,6-dihydroxypicolinate + 2 H+ + NADPH in the cytosol. 5-(2-Formylethyl)-4,6-dihydroxypicolinate: NADP+ Oxidoreductase, encoded by HMPREF0015_RS03235 or asd.
- 5-(beta-Formylethyl)-4,6-dihydroxypicolinate + H2O + NAD+ ⇌ 5-(beta-Carboxyethyl)-4,6-dihydroxypicolinate + 2 H+ + NADH in the cytosol. 5-(2-Formylethyl)-4,6-dihydroxypicolinate: NAD+ Oxidoreductase, encoded by asd or HMPREF0015_RS03235.
- 2 3-hydroxyanthranilate + 4 O2 → Cinnavalininate + 2 Hydrogen peroxide + 4 H+ + 2 superoxide in the cytosol. Catalase (EC 1.11.1.6), encoded by HMPREF0015_RS03145.

Genes: HMPREF0015_RS00865, WP_004637281.1, HMPREF0015_RS02570, HMPREF0015_RS09690, HMPREF0015_RS08535, HMPREF0015_RS13040, WP_004640672.1, WP_004639158.1, DS737_RS07165, 707232.3.2826_5.peg, 707232.3.2034_1.peg, 707232.3.2829_2.peg, HMPREF0015_RS06355, HMPREF0015_RS02425, HMPREF0015_RS01445, WP_004637420.1, HMPREF0015_RS03235, asd, HMPREF0015_RS03145, 707232.3.2825_9.peg, 707232.3.1183_6.peg, 707232.3.1176_10.peg, 707232.3.1182_11.peg, HMPREF0015_RS13195, HMPREF0015_RS13225, HMPREF0015_RS05270

Subsystem: Tryptophan metabolism